A KEGG organism pathway
Organism: Rhodococcus koreensis (Prokaryotes > Bacteria > Actinomycetota > Rhodococcus)
Projected from a reference pathway through KEGG orthologs, so not all of it need apply to this organism.

## Reactions
- sn-Glycerol 3-phosphate => 1-Acyl-sn-glycerol 3-phosphate. sn-Glycerol 3-phosphate + Acyl-CoA <=> 1-Acyl-sn-glycerol 3-phosphate + CoA (R00851, EC 2.3.1.15). Catalysed by glycerol-3-phosphate O-acyltransferase: JWS14_30925.
- 1-Acyl-sn-glycerol 3-phosphate => Phosphatidate. Phosphatidate + CoA <=> 1-Acyl-sn-glycerol 3-phosphate + Acyl-CoA (R02241, EC 2.3.1.51). Catalysed by 1-acyl-sn-glycerol-3-phosphate acyltransferase: JWS14_05790.
- 1,2-Diacyl-sn-glycerol => Triacylglycerol. Triacylglycerol + CoA <=> 1,2-Diacyl-sn-glycerol + Acyl-CoA (R02251, EC 2.3.1.20). Catalysed by wax synthase / diacylglycerol O-acyltransferase: JWS14_00940, JWS14_01080, JWS14_01160, JWS14_02795, JWS14_08230, JWS14_15560, JWS14_29585, JWS14_30930, JWS14_34425, JWS14_36090, JWS14_36270, JWS14_36945, JWS14_39095, JWS14_39160, JWS14_39700, JWS14_43985; diacylglycerol O-acyltransferase / trehalose O-mycolyltransferase / mycolyltransferase Ag85: JWS14_22195, JWS14_22200, JWS14_27385.
- 1-Acylglycerol => Glycerol. 1-Acylglycerol + H2O <=> Glycerol + Fatty acid (R01351, EC 3.1.1.23). Catalysed by acylglycerol lipase: JWS14_12270.
- sn-Glycerol 3-phosphate => Glycerol. sn-Glycerol 3-phosphate + H2O <=> Glycerol + Orthophosphate (R00841, EC 3.1.3.21). Catalysed by glycerol-1-phosphatase: JWS14_04895.
- Glycerol => sn-Glycerol 3-phosphate. ATP + Glycerol <=> ADP + sn-Glycerol 3-phosphate (R00847, EC 2.7.1.30). Catalysed by glycerol kinase: glpK (JWS14_34085).
- 1,2-Diacyl-sn-glycerol => Phosphatidate. ATP + 1,2-Diacyl-sn-glycerol <=> ADP + Phosphatidate (R02240, EC 2.7.1.107). Catalysed by diacylglycerol kinase (ATP): JWS14_28005.
- Digalactosyl-diacylglycerol => 1,2-Diacyl-3-beta-D-galactosyl-sn-glycerol. Digalactosyl-diacylglycerol + H2O <=> 1,2-Diacyl-3-beta-D-galactosyl-sn-glycerol + D-Galactose (R04470, EC 3.2.1.22). Catalysed by alpha-galactosidase: JWS14_30110.
- Glycerone => Glycerone phosphate. Phosphoenolpyruvate + Glycerone <=> Pyruvate + Glycerone phosphate (R01012, EC 2.7.1.121). Catalysed by phosphoenolpyruvate---glycerone phosphotransferase subunit DhaL: dhaL (JWS14_15755).
- D-Glyceraldehyde <=> D-Glycerate. D-Glyceraldehyde + NAD+ + H2O <=> D-Glycerate + NADH + H+ (R01752, EC 1.2.1.3). Catalysed by aldehyde dehydrogenase (NAD+): JWS14_00300, JWS14_03985, JWS14_08980, JWS14_10805, JWS14_14580, JWS14_16015, JWS14_16080, JWS14_16220, JWS14_16645, JWS14_20740, JWS14_25025, JWS14_25710, JWS14_25755, JWS14_28405, JWS14_41485, JWS14_41660, JWS14_42060, JWS14_44075, JWS14_44210, JWS14_44425.
- D-Glycerate => 2-Phospho-D-glycerate. D-Glycerate + ATP <=> 2-Phospho-D-glycerate + ADP (R08572, EC 2.7.1.165). Catalysed by glycerate 2-kinase: JWS14_05925, JWS14_13495, JWS14_15675.
- Glycerol <=> D-Glyceraldehyde. Glycerol + NADP+ <=> D-Glyceraldehyde + NADPH + H+ (R01041, EC 1.1.1.2). Catalysed by alcohol dehydrogenase (NADP+): JWS14_11075, JWS14_46080.

## Compounds on the reference map, across all species
UDP-glucose; Acyl-CoA; sn-Glycerol 3-phosphate; D-Glucose 1-phosphate; Glycerone phosphate; Glycerol; Fatty acid; Acyl-[acyl-carrier protein]; Glycerone; 3-Phospho-D-glycerate; D-Glycerate; Phosphatidate; Triacylglycerol; D-Glyceraldehyde; 2-Phospho-D-glycerate; 1,2-Diacyl-sn-glycerol; 1-Acyl-sn-glycerol 3-phosphate; 3-Hydroxypropanal; 1-Acylglycerol; Acyl phosphate; Propane-1,3-diol; 1,2-Diacyl-3-beta-D-galactosyl-sn-glycerol; 3-D-Glucosyl-1,2-diacylglycerol; 2-Acyl-3-O-(beta-D-galactosyl)-sn-glycerol; 1,2-Diacyl-3-[3-(alpha-D-N-acetylneuraminyl)-beta-D-galactosyl]-sn-glycerol; 3-beta-D-Galactosyl-sn-glycerol; Digalactosyl-diacylglycerol; Acyl1-monogalactosyl-diacylglycerol; Diglucosyldiacylglycerol; Glycerophosphoglycoglycerolipid; Lipoteichoic acid; 1,2-Diacyl-3-alpha-D-glucosyl-sn-glycerol; alpha-Kojibiosyldiacylglycerol; UDP-6-sulfoquinovose; Sulfoquinovosyldiacylglycerol; Glycerophosphoglycoglycerolipid; Lipoteichoic acid; 1,2-Diacyl-3-O-[beta-D-galactosyl-(1->6)-beta-D-galactosyl]-sn-glycerol

Name of this pathway: Glycerolipid metabolism - Rhodococcus koreensis
KEGG pathway rko00561
Class: Metabolism > Lipid metabolism

## Modules complete in this genome
- Acylglycerol degradation (M00098)

## Related pathways
- Glycolysis / Gluconeogenesis; Fatty acid degradation; Glycerophospholipid metabolism
